Organism: Flagellimonas alvinocaridis. Proteins placed by automatic annotation (unreviewed entries).

Sub-pathway: phenylpyruvate from prephenate
Step 1 of 1: prephenate dehydratase (EC 4.2.1.51); chorismate mutase (EC 5.4.99.5). Genes: EZV76_10540 (A0A4S8RN48)
  prephenate + H(+) = 3-phenylpyruvate + CO2 + H2O [RHEA:21648]
  chorismate = prephenate [RHEA:13897]

Pathway: L-phenylalanine biosynthesis (amino-acid biosynthesis) in Flagellimonas alvinocaridis.
